Menaquinone biosynthesis in Pelagerythrobacter rhizovicinus

Class: Quinol/quinone metabolism. Proteins placed by automatic annotation (unreviewed entries).

Sub-pathway: menaquinol from 1,4-dihydroxy-2-naphthoate
Step 2 of 2: demethylmenaquinone methyltransferase (EC 2.1.1.163); 2-methoxy-6-polyprenyl-1,4-benzoquinol methylase (EC 2.1.1.201). Genes: ubiE (ETX26_11080, A0A4Q2KMP7)
  a 2-demethylmenaquinol + S-adenosyl-L-methionine = a menaquinol + S-adenosyl-L-homocysteine + H(+) [RHEA:42640]
  a 2-methoxy-6-(all-trans-polyprenyl)benzene-1,4-diol + S-adenosyl-L-methionine = a 5-methoxy-2-methyl-3-(all-trans-polyprenyl)benzene-1,4-diol + S-adenosyl-L-homocysteine + H(+) [RHEA:28286]
